Pathway: Propanoate metabolism - Lentibacillus amyloliquefaciens
KEGG pathway lao00640
Organism: Lentibacillus amyloliquefaciens (Prokaryotes > Bacteria > Bacilli > Lentibacillus)
Derived from the reference map by orthology, which does not show that the pathway is active here.
Class: Metabolism > Carbohydrate metabolism

Reactions:
* Propanoyl-CoA <=> Propenoyl-CoA. Electron-transferring flavoprotein + Propanoyl-CoA <=> Reduced electron-transferring flavoprotein + Propenoyl-CoA (R04432, EC 1.3.8.1). Catalysed by butyryl-CoA dehydrogenase: AOX59_15560.
* 3-Oxopropanoate => Acetyl-CoA. 3-Oxopropanoate + CoA + NAD+ <=> Acetyl-CoA + CO2 + NADH + H+ (R00705, EC 1.2.1.18, 1.2.1.27). Catalysed by malonate-semialdehyde dehydrogenase (acetylating) / methylmalonate-semialdehyde dehydrogenase: AOX59_03810, AOX59_17365.
* 3-Oxopropanoate => Acetyl-CoA. 3-Oxopropanoate + CoA + NADP+ <=> Acetyl-CoA + CO2 + NADPH + H+ (R00706, EC 1.2.1.18). Catalysed by malonate-semialdehyde dehydrogenase (acetylating) / methylmalonate-semialdehyde dehydrogenase: AOX59_03810, AOX59_17365.
* Propanoyl-CoA => (S)-Methylmalonyl-CoA. ATP + Propanoyl-CoA + HCO3- <=> ADP + Orthophosphate + (S)-Methylmalonyl-CoA (R01859, EC 6.4.1.3). Catalysed by propionyl-CoA carboxylase beta subunit: AOX59_05020.
* (R)-Methylmalonyl-CoA <=> Succinyl-CoA (R00833, EC 5.4.99.2). Catalysed by methylmalonyl-CoA mutase, N-terminal domain: AOX59_05030; methylmalonyl-CoA mutase, C-terminal domain: AOX59_05025.
* 2-Methylcitrate => (Z)-But-2-ene-1,2,3-tricarboxylate. 2-Methylcitrate <=> (Z)-But-2-ene-1,2,3-tricarboxylate + H2O (R04424, EC 4.2.1.79). Catalysed by 2-methylcitrate dehydratase: prpD (AOX59_09465), AOX59_17845.
* (2S,3R)-3-Hydroxybutane-1,2,3-tricarboxylate <=> Succinate. (2S,3R)-3-Hydroxybutane-1,2,3-tricarboxylate <=> Pyruvate + Succinate (R00409, EC 4.1.3.30). Catalysed by methylisocitrate lyase: AOX59_09470.
* Propanoyl-CoA <=> Propionyladenylate. Propionyladenylate + CoA <=> AMP + Propanoyl-CoA (R00926, EC 6.2.1.1). Catalysed by acetyl-CoA synthetase: AOX59_10390, AOX59_14300, AOX59_13615.
* Propionyladenylate <=> Propanoate. ATP + Propanoate <=> Diphosphate + Propionyladenylate (R01354, EC 6.2.1.1). Catalysed by acetyl-CoA synthetase: AOX59_10390, AOX59_14300, AOX59_13615.
* Propanoyl phosphate <=> Propanoyl-CoA. Propanoyl-CoA + Orthophosphate <=> Propanoyl phosphate + CoA (R00921, EC 2.3.1.8). Catalysed by phosphate acetyltransferase: eutD (AOX59_15490).
* Thiamin diphosphate + 2-Oxobutanoate => 2-(alpha-Hydroxypropyl)thiamine diphosphate. 2-Oxobutanoate + Thiamin diphosphate <=> 2-(alpha-Hydroxypropyl)thiamine diphosphate + CO2 (R10996, EC 1.2.4.4). Catalysed by 2-oxoisovalerate dehydrogenase E1 component subunit alpha: AOX59_05055; 2-oxoisovalerate dehydrogenase E1 component subunit beta: AOX59_05050.
* 2-(alpha-Hydroxypropyl)thiamine diphosphate + Enzyme N6-(lipoyl)lysine <=> Enzyme N6-(S-propyldihydrolipoyl)lysine + Thiamin diphosphate (R10997, EC 1.2.4.4). Catalysed by 2-oxoisovalerate dehydrogenase E1 component subunit alpha: AOX59_05055; 2-oxoisovalerate dehydrogenase E1 component subunit beta: AOX59_05050.
* Enzyme N6-(S-propyldihydrolipoyl)lysine => Enzyme N6-(dihydrolipoyl)lysine + Propanoyl-CoA. Propanoyl-CoA + Enzyme N6-(dihydrolipoyl)lysine <=> CoA + Enzyme N6-(S-propyldihydrolipoyl)lysine (R10998, EC 2.3.1.168). Catalysed by 2-oxoisovalerate dehydrogenase E2 component (dihydrolipoyl transacylase): AOX59_05045.
* Enzyme N6-(dihydrolipoyl)lysine => Enzyme N6-(lipoyl)lysine. Enzyme N6-(dihydrolipoyl)lysine + NAD+ <=> Enzyme N6-(lipoyl)lysine + NADH + H+ (R07618, EC 1.8.1.4). Catalysed by dihydrolipoyl dehydrogenase: AOX59_01230, AOX59_05060, AOX59_16275.
* Propanoate <=> Propanoyl-CoA. Acetyl-CoA + Propanoate <=> Acetate + Propanoyl-CoA (R00928, EC 2.8.3.1). Catalysed by propionate CoA-transferase: AOX59_18530.
* Propanoate <=> Propanoyl phosphate. ATP + Propanoate <=> ADP + Propanoyl phosphate (R01353, EC 2.7.2.1). Catalysed by acetate kinase: AOX59_06915.
* Propenoyl-CoA => Propanoyl-CoA. Propanoyl-CoA + NADP+ <=> Propenoyl-CoA + NADPH + H+ (R00919, EC 1.3.1.-). Catalysed by acrylyl-CoA reductase (NADPH): AOX59_09570.
* beta-Alanine <=> 3-Oxopropanoate. beta-Alanine + 2-Oxoglutarate <=> 3-Oxopropanoate + L-Glutamate (R00908, EC 2.6.1.19). Catalysed by 4-aminobutyrate aminotransferase / (S)-3-amino-2-methylpropionate transaminase / 5-aminovalerate transaminase: AOX59_17785.
* Acetyl-CoA => Malonyl-CoA. ATP + Acetyl-CoA + HCO3- <=> ADP + Orthophosphate + Malonyl-CoA (R00742, EC 6.4.1.2). Catalysed by acetyl-CoA carboxylase, biotin carboxylase subunit: AOX59_04285, AOX59_05145; acetyl-CoA carboxylase carboxyl transferase subunit alpha: AOX59_06825; acetyl-CoA carboxylase carboxyl transferase subunit beta: AOX59_06830; acetyl-CoA carboxylase biotin carboxyl carrier protein: AOX59_04290, AOX59_05150.
* (S)-Methylmalonate semialdehyde => Propanoyl-CoA. (S)-Methylmalonate semialdehyde + CoA + NAD+ <=> Propanoyl-CoA + CO2 + NADH + H+ (R00935, EC 1.2.1.27). Catalysed by malonate-semialdehyde dehydrogenase (acetylating) / methylmalonate-semialdehyde dehydrogenase: AOX59_03810, AOX59_17365.
* Succinate <=> Succinyl-CoA. ATP + Succinate + CoA <=> ADP + Orthophosphate + Succinyl-CoA (R00405, EC 6.2.1.5). Catalysed by succinyl-CoA synthetase alpha subunit: AOX59_01860; succinyl-CoA synthetase beta subunit: sucC (AOX59_01855).
* Glycerone phosphate => Methylglyoxal. Glycerone phosphate <=> Methylglyoxal + Orthophosphate (R01016, EC 4.2.3.3). Catalysed by methylglyoxal synthase: AOX59_04570.
* Hydroxyacetone => Propane-1,2-diol. Propane-1,2-diol + NAD+ <=> Hydroxyacetone + NADH + H+ (R10717, EC 1.1.1.6). Catalysed by glycerol dehydrogenase: AOX59_17280.
* (S)-Lactaldehyde <=> Methylglyoxal. (S)-Lactaldehyde + NADP+ <=> Methylglyoxal + NADPH + H+ (R02260, EC 1.1.1.283). Catalysed by methylglyoxal/glyoxal reductase: AOX59_17825.
* (S)-Lactaldehyde <=> Methylglyoxal. (S)-Lactaldehyde + NAD+ <=> Methylglyoxal + NADH + H+ (R10715, EC 1.1.1.6). Catalysed by glycerol dehydrogenase: AOX59_17280.
* (S)-Lactate <=> Lactoyl-CoA. Lactoyl-CoA + Propanoate <=> (S)-Lactate + Propanoyl-CoA (R01449, EC 2.8.3.1). Catalysed by propionate CoA-transferase: AOX59_18530.
